Protoheme biosynthesis in Anoxybacillus mongoliensis

Class: Porphyrin-containing compound metabolism. Proteins placed by automatic annotation (unreviewed entries).

Member: coproporphyrinogen III oxidase (coproporphyrin-forming) (EC 1.3.3.15). Genes: HNR43_000343 (A0A7W8N7H0)
  coproporphyrinogen III + 3 O2 = coproporphyrin III + 3 H2O2 [RHEA:43436]
Member: coproporphyrin ferrochelatase (EC 4.99.1.9). Genes: cpfC (HNR43_000344, A0A7W8N5F0)
  Fe-coproporphyrin III + 2 H(+) = coproporphyrin III + Fe(2+) [RHEA:49572]
